Nucleotide excision repair - Nocardia yamanashiensis
KEGG pathway nya03420
Organism: Nocardia yamanashiensis (Prokaryotes > Bacteria > Actinomycetota > Nocardia)
Projected from a reference pathway through KEGG orthologs, so not all of it need apply to this organism.
Class: Genetic Information Processing > Replication and repair

Genes
mfd (LTV02_22485): transcription-repair coupling factor [K03723; EC 5.6.2.4]
uvrA (LTV02_35485): excinuclease ABC subunit UvrA [K03701]
LTV02_27675: excinuclease ABC subunit UvrA [K03701]
uvrB (LTV02_35435): excinuclease ABC subunit B [K03702]
uvrC (LTV02_06925): excinuclease ABC subunit UvrC [K03703]
LTV02_20065: ATP-dependent DNA helicase UvrD2 [K03657; EC 5.6.2.4]
pcrA (LTV02_23355): DNA helicase PcrA [K03657; EC 5.6.2.4]
polA (LTV02_35310): DNA polymerase I [K02335; EC 2.7.7.7]
ligA (LTV02_00525): NAD-dependent DNA ligase LigA [K01972; EC 6.5.1.2]
ligA (LTV02_09225): NAD-dependent DNA ligase LigA [K01972; EC 6.5.1.2]
LTV02_28035: DEAD/DEAH box helicase [K10843; EC 5.6.2.4]
